N-acetylmuramate degradation in Halosaccharopolyspora lacisalsi

Class: Amino-sugar metabolism. Proteins placed by automatic annotation (unreviewed entries).

Member: N-acetylmuramic acid 6-phosphate etherase (EC 4.2.1.126). Genes: murQ (FHX42_004760, A0A839E0S8)
  N-acetyl-D-muramate 6-phosphate + H2O = N-acetyl-D-glucosamine 6-phosphate + (R)-lactate [RHEA:26410]
